Glycine biosynthesis in Pseudarthrobacter enclensis

Class: Amino-acid biosynthesis. Proteins placed by automatic annotation (unreviewed entries).

Sub-pathway: glycine from L-serine
Step 1 of 1: glycine hydroxymethyltransferase (EC 2.1.2.1). Genes: glyA (AS031_19020, A0A0V8I3J4), glyA (AS031_13215, A0A0V8IJJ2), glyA (AS031_09830, A0A0V8IQC3)
  (6R)-5,10-methylene-5,6,7,8-tetrahydrofolate + glycine + H2O = (6S)-5,6,7,8-tetrahydrofolate + L-serine [RHEA:15481]
